A KEGG organism pathway
Organism: Ottowia testudinis (Prokaryotes > Bacteria > Betaproteobacteria > Ottowia)
Genes are placed on KEGG's reference pathway by orthology. The organism may not use every step.

Reaction sequence 1 (genes listed for only part of it)
Step 1: Pyruvate => (R)-2-Methylmalate. Reaction R07399. No gene is listed for this step.
Step 2: (R)-2-Methylmalate <=> 2-Methylmaleate. (R)-2-Methylmalate <=> 2-Methylmaleate + H2O (R03896, EC 4.2.1.35). Catalysed by 3-isopropylmalate/(R)-2-methylmalate dehydratase large subunit: leuC (J1M35_12780); 3-isopropylmalate/(R)-2-methylmalate dehydratase small subunit: leuD (J1M35_12795).
Step 3: 2-Methylmaleate <=> D-erythro-3-Methylmalate. 2-Methylmaleate + H2O <=> D-erythro-3-Methylmalate (R03898, EC 4.2.1.35). Catalysed by 3-isopropylmalate/(R)-2-methylmalate dehydratase large subunit: leuC; 3-isopropylmalate/(R)-2-methylmalate dehydratase small subunit: leuD.
Step 4: D-erythro-3-Methylmalate <=> 2-Oxobutanoate. 2-Oxobutanoate + CO2 + NADH + H+ <=> D-erythro-3-Methylmalate + NAD+ (R00994, EC 1.1.1.85). Catalysed by 3-isopropylmalate dehydrogenase: leuB (J1M35_12800).

Further reactions
  Pyruvate => (S)-2-Acetolactate. (S)-2-Acetolactate + CO2 <=> 2 Pyruvate (R00226, EC 2.2.1.6). Catalysed by acetolactate synthase I/II/III large subunit: J1M35_12585, J1M35_12610, J1M35_13040; acetolactate synthase I/III small subunit: ilvN (J1M35_13035).
  Itaconate <=> Itaconyl-CoA. ATP + Itaconate + CoA <=> ADP + Orthophosphate + Itaconyl-CoA (R02404, EC 6.2.1.5). Catalysed by succinyl-CoA synthetase alpha subunit: sucD (J1M35_01200); succinyl-CoA synthetase beta subunit: sucC (J1M35_01195).

The pathway described above: C5-Branched dibasic acid metabolism - Ottowia testudinis
KEGG pathway otd00660
Class: Metabolism > Carbohydrate metabolism
